Pathway: Nucleotide excision repair - Pseudohongiella spirulinae
KEGG pathway pspi03420
Organism: Pseudohongiella spirulinae (Prokaryotes > Bacteria > other Gammaproteobacteria > Pseudohongiella)
Genes are placed on KEGG's reference pathway by orthology. The organism may not use every step.
Class: Genetic Information Processing > Replication and repair

Nucleotide excision repair (NER) is a mechanism to recognize and repair bulky DNA damage caused by compounds, environmental carcinogens, and exposure to UV-light. In humans hereditary defects in the NER pathway are linked to at least three diseases: xeroderma pigmentosum (XP), Cockayne syndrome (CS), and trichothiodystrophy (TTD). The repair of damaged DNA involves at least 30 polypeptides within two different sub-pathways of NER known as transcription-coupled repair (TCR-NER) and global genome repair (GGR-NER). TCR refers to the expedited repair of lesions located in the actively transcribed strand of genes by RNA polymerase II (RNAP II). In GGR-NER the first step of damage recognition involves XPC-hHR23B complex together with XPE complex (in prokaryotes, uvrAB complex). The following steps of GGR-NER and TCR-NER are similar.

Genes
* PS2015_1873: transcription-repair coupling factor [K03723; EC 5.6.2.4]
* PS2015_2061: excinuclease ABC subunit
* PS2015_2382: excinuclease ABC subunit
* PS2015_1624: UvrABC system protein
* PS2015_1810: excinuclease ABC subunit
